Glutathione metabolism - Pseudomonas asiatica
KEGG pathway pasi00480
Organism: Pseudomonas asiatica (Prokaryotes > Bacteria > other Gammaproteobacteria > Pseudomonas)
Derived from the reference map by orthology, which does not show that the pathway is active here.
Only part of this genome's gene assignments is listed here.
Class: Metabolism > Metabolism of other amino acids

## Glutathione biosynthesis, glutamate => glutathione (module M00118, complete in this genome)
Step 1: L-Glutamate => gamma-L-Glutamyl-L-cysteine. ATP + L-Glutamate + L-Cysteine <=> ADP + Orthophosphate + gamma-L-Glutamyl-L-cysteine (R00894, EC 6.3.2.2). Catalysed by glutamate---cysteine ligase: gshA (LG197_06315), gshA (LG197_22110); glutamate---cysteine ligase / carboxylate-amine ligase: LG197_19185.
Step 2: gamma-L-Glutamyl-L-cysteine => Glutathione. ATP + gamma-L-Glutamyl-L-cysteine + Glycine <=> ADP + Orthophosphate + Glutathione (R00497, EC 6.3.2.3). Catalysed by glutathione synthase: gshB (LG197_02660).

## Further reactions
5-Oxoproline => L-Glutamate. ATP + 5-Oxoproline + 2 H2O <=> ADP + Orthophosphate + L-Glutamate (R00251, EC 3.5.2.9). Catalysed by 5-oxoprolinase (ATP-hydrolysing) subunit A: LG197_16100, LG197_26515; 5-oxoprolinase (ATP-hydrolysing) subunit B: pxpB (LG197_26510); 5-oxoprolinase (ATP-hydrolysing) subunit C: LG197_26505.
NADPH + Glutathione disulfide => NADP+ + Glutathione. 2 Glutathione + NADP+ <=> Glutathione disulfide + NADPH + H+ (R00115, EC 1.8.1.7). Catalysed by glutathione reductase (NADPH): gorA (LG197_22720).
Glutathione => Glutathione disulfide. Hydrogen peroxide + 2 Glutathione <=> Glutathione disulfide + 2 H2O (R00274, EC 1.11.1.9). Catalysed by glutathione peroxidase: LG197_09315, LG197_11525, LG197_12485, LG197_15425.
Glutathione => Cys-Gly + L-Glutamate. Glutathione + H2O <=> Cys-Gly + L-Glutamate (R00494, EC 3.4.19.13). Catalysed by gamma-glutamyltranspeptidase / glutathione hydrolase: ggt (LG197_00745), ggt (LG197_20725).
Cys-Gly => Glycine + L-Cysteine. Cys-Gly + H2O <=> L-Cysteine + Glycine (R00899, EC 3.4.11.1, 3.4.11.2). Catalysed by leucyl aminopeptidase: LG197_10235; aminopeptidase N: pepN (LG197_13020).
Glutathione + L-Amino acid => (5-L-Glutamyl)-L-amino acid + Cys-Gly. Glutathione + L-Amino acid <=> Cys-Gly + (5-L-Glutamyl)-L-amino acid (R01262, EC 2.3.2.2). Catalysed by gamma-glutamyltranspeptidase / glutathione hydrolase: ggt.
RX + Glutathione => R-S-Glutathione. RX + Glutathione <=> Halide + R-S-Glutathione (R03522, EC 2.5.1.18). Catalysed by glutathione S-transferase: LG197_00025, LG197_05950, LG197_12215, LG197_12580, LG197_15620, LG197_21625, LG197_27435.
R-S-Glutathione => R-S-Cysteinylglycine + L-Glutamate. R-S-Glutathione + H2O <=> R-S-Cysteinylglycine + L-Glutamate (R03916, EC 2.3.2.2). Catalysed by gamma-glutamyltranspeptidase / glutathione hydrolase: ggt.
R-S-Cysteinylglycine => S-Substituted L-cysteine + Glycine. R-S-Cysteinylglycine + H2O <=> S-Substituted L-cysteine + Glycine (R04951, EC 3.4.11.1, 3.4.11.2). Catalysed by leucyl aminopeptidase: LG197_10235; aminopeptidase N: pepN.
Glutathione <=> Cys-Gly + 5-Oxoproline (R11861, EC 4.3.2.7). Catalysed by glutathione-specific gamma-glutamylcyclotransferase: LG197_03815.
Glutathione => Glutathione disulfide. 2 Glutathione + ROOH <=> Glutathione disulfide + H2O + ROH (R12578, EC 1.11.1.27). Catalysed by glutaredoxin/glutathione-dependent peroxiredoxin: LG197_18800.
NADP+ => NADPH. Isocitrate + NADP+ <=> 2-Oxoglutarate + CO2 + NADPH + H+ (R00267, EC 1.1.1.42). Catalysed by isocitrate dehydrogenase: icd (LG197_23775), LG197_23780.
NADP+ => NADPH. 6-Phospho-D-gluconate + NADP+ <=> D-Ribulose 5-phosphate + CO2 + NADPH + H+ (R01528, EC 1.1.1.44). Catalysed by 6-phosphogluconate dehydrogenase: gnd (LG197_23910).
NADP+ => NADPH. 6-Phospho-D-gluconate + NADP+ <=> 6-Phospho-2-dehydro-D-gluconate + NADPH + H+ (R02034, EC 1.1.1.43). Catalysed by phosphogluconate 2-dehydrogenase: LG197_19885.
NADP+ => NADPH. beta-D-Glucose 6-phosphate + NADP+ <=> D-Glucono-1,5-lactone 6-phosphate + NADPH + H+ (R02736, EC 1.1.1.363, 1.1.1.49). Catalysed by glucose-6-phosphate 1-dehydrogenase: zwf (LG197_04605), zwf (LG197_10440), zwf (LG197_23905).
L-Ornithine => Putrescine. L-Ornithine <=> Putrescine + CO2 (R00670, EC 4.1.1.17). Catalysed by ornithine decarboxylase: LG197_09850, LG197_14710.

## Modules complete in this genome
Glutathione biosynthesis, glutamate => glutathione (M00118)
